Organism: Pyrus bretschneideri
Source: PlantRegMap
Method: promoter motif matches that lie in conserved elements or pass the FunTFBS conservation filter

Targets with a functional binding site (FunTFBS) (16):
Pbr001867.1, Pbr006441.1, Pbr007129.1, Pbr010028.1, Pbr014374.1, Pbr014663.1, Pbr018855.1, Pbr023784.2, Pbr030948.1, Pbr032960.1, Pbr034352.1, Pbr038344.1, Pbr038353.1, Pbr042080.1, Pbr042271.1, Pbr042805.1

Targets with a motif in a conserved element (34):
Pbr032689.1 Pbr013224.1 Pbr018767.1 Pbr039960.2 Pbr023805.1 Pbr026045.1 Pbr040468.2 Pbr028473.1 Pbr006397.1 Pbr004698.1 Pbr005190.1 Pbr000957.1 Pbr020646.1 Pbr025738.1 Pbr030819.1 Pbr027487.1 Pbr006849.1 Pbr014975.1 Pbr026526.1 Pbr026736.1 Pbr011000.1 Pbr009670.1 Pbr014824.1 Pbr003257.1 Pbr020229.1
Pbr009953.1 Pbr024016.1 Pbr022918.2 Pbr001846.1 Pbr017422.1 Pbr037710.1 Pbr013246.1 Pbr020911.1 Pbr007290.1

Regulon: Pbr039503.1 targets
